# Mismatch repair - Clostridium saccharobutylicum
KEGG pathway csb03430
Organism: Clostridium saccharobutylicum (Prokaryotes > Bacteria > Clostridia > Clostridium)
Projected from a reference pathway through KEGG orthologs, so not all of it need apply to this organism.
Class: Genetic Information Processing > Replication and repair

DNA mismatch repair (MMR) is a highly conserved biological pathway that plays a key role in maintaining genomic stability. MMR corrects DNA mismatches generated during DNA replication, thereby preventing mutations from becoming permanent in dividing cells. MMR also suppresses homologous recombination and was recently shown to play a role in DNA damage signaling. Defects in MMR are associated with genome-wide instability, predisposition to certain types of cancer including HNPCC, resistance to certain chemotherapeutic agents, and abnormalities in meiosis and sterility in mammalian systems. The Escherichia coli MMR pathway has been extensively studied and is well characterized. In E. coli, the mismatch-activated MutS-MutL-ATP complex licenses MutH to incise the nearest unmethylated GATC sequence. UvrD and an exonuclease generate a gap. This gap is filled by pol III and DNA ligase. The GATC sites are then methylated by Dam. Several human MMR proteins have been identified based on their homology to E. coli MMR proteins. These include human homologs of MutS and MutL. Although E. coli MutS and MutL proteins are homodimers, human MutS and MutL homologs are heterodimers. The role of hemimethylated dGATC sites as a signal for strand discrimination is not conserved from E. coli to human. Human MMR is presumed to be nick-directed in vivo, and is thought to discriminate daughter and template strands using a strand-specific nick.

## Genes
mutS4 (CLSA_c22640): DNA mismatch repair protein MutS [K03555]
mutS3 (CLSA_c12220): MutS2 protein MutS [K07456]
mutL (CLSA_c22500): DNA mismatch repair protein MutL [K03572]
pcrA (CLSA_c03810): ATP-dependent DNA helicase PcrA [K03657; EC 5.6.2.4]
CLSA_c20930: hypothetical protein [K03657; EC 5.6.2.4]
uvrD (CLSA_c21660): ATP-dependent DNA helicase UvrD1 [K03657; EC 5.6.2.4]
yjcD (CLSA_c31090): putative ATP-dependent DNA helicase YjcD [K03657; EC 5.6.2.4]
helD (CLSA_c42670): helicase IV [K03657; EC 5.6.2.4]
xseA (CLSA_c26870): exodeoxyribonuclease 7 large subunit [K03601; EC 3.1.11.6]
CLSA_c26860: exodeoxyribonuclease VII small subunit [K03602; EC 3.1.11.6]
recJ2 (CLSA_c39930): single-stranded-DNA-specific exonuclease RecJ [K07462; EC 3.1.-.-]
ssb2 (CLSA_c43200): single-stranded DNA-binding protein 3 [K03111]
ssb1 (CLSA_c45330): single-stranded DNA-binding protein 3 [K03111]
dnaE (CLSA_c42920): DNA polymerase III subunit alpha [K02337; EC 2.7.7.7]
polC (CLSA_c37670): DNA polymerase III PolC-type [K03763; EC 2.7.7.7]
dnaN (CLSA_c00020): DNA polymerase III subunit beta DnaN [K02338; EC 2.7.7.7]
dnaX (CLSA_c44100): DNA polymerase III subunit gamma/tau [K02343; EC 2.7.7.7]
CLSA_c10740: DNA polymerase III, delta subunit [K02340; EC 2.7.7.7]
CLSA_c01630: DNA polymerase III, gamma/tau subunit [K02341; EC 2.7.7.7]
iII1 (CLSA_c12570): exonuclease RNase T and DNA polymerase III [K02342; EC 2.7.7.7]
CLSA_c21950: DNA polymerase III subunit epsilon [K02342; EC 2.7.7.7]
ligA (CLSA_c03820): DNA ligase LigA [K01972; EC 6.5.1.2]
